Organism: Spirosoma radiotolerans. Proteins placed by automatic annotation (unreviewed entries).

Sub-pathway: (S)-malate from fumarate
Step 1 of 1: fumarate hydratase (EC 4.2.1.2). Genes: fumC (SD10_14390, A0A0E3V7I4)
  (S)-malate = fumarate + H2O [RHEA:12460]

Sub-pathway: oxaloacetate from (S)-malate (quinone route)
Step 1 of 1: malate dehydrogenase (quinone) (EC 1.1.5.4). Genes: mqo (SD10_16220, A0A0E3V8D6)
  (S)-malate + a quinone = a quinol + oxaloacetate [RHEA:46012]

Sub-pathway: isocitrate from oxaloacetate
Step 1 of 2: citrate synthase (unknown stereospecificity) (EC 2.3.3.16); citrate (Si)-synthase (EC 2.3.3.1). Genes: gltA (SD10_00095, A0A0E3V5C5)
  oxaloacetate + acetyl-CoA + H2O = citrate + CoA + H(+) [RHEA:16845]
Step 2 of 2: aconitate hydratase (EC 4.2.1.3). Genes: SD10_12095 (A0A0E3ZW72)
  citrate = D-threo-isocitrate [RHEA:10336]

Sub-pathway: succinate from succinyl-CoA (ligase route)
Step 1 of 1: succinate--CoA ligase (ADP-forming) (EC 6.2.1.5); succinate--CoA ligase (GDP-forming) (EC 6.2.1.4). Genes: sucD (SD10_17345, A0A0E3V838), sucC (SD10_18370, A0A0E3V8A1)
  succinate + ATP + CoA = succinyl-CoA + ADP + phosphate [RHEA:17661]
  GTP + succinate + CoA = succinyl-CoA + GDP + phosphate [RHEA:22120]

Pathway: tricarboxylic acid cycle (carbohydrate metabolism) in Spirosoma radiotolerans.
